Pathway: Monobactam biosynthesis - Leptospira noguchii
KEGG pathway lno00261
Organism: Leptospira noguchii (Prokaryotes > Bacteria > Spirochaetota > Leptospira)
The steps and any description are KEGG's general ones. This genome's genes are matched to them by orthology.
Class: Metabolism > Biosynthesis of other secondary metabolites

Monobactams are beta-lactam antibiotics containing a monocyclic beta-lactam nucleus, which is structurally different from penicillin and cephalosporin core structures with another fused ring. This diagram shows biosynthesis of nocardicin A, a naturally occurring monobactam, via the pentapeptide formed by condensation of L-4-hydroxyphenylglycine (L-pHPG), L-arginine and L-serine. Other naturally occurring monobactams are also shown but the biosynthetic pathway is not yet fully characterized. Sulfazecin and other 3-aminomonobactamic acid derivatives are derived from serine or threonine, and tabtoxinine-beta-lactam is a phytotoxin. Aztreonam, a synthetic monobactam originally isolated as SQ 26,180 from Chromobacterium violaceum, is the first clinically used monobactam.

## Reactions
* L-Aspartate => 4-Phospho-L-aspartate. ATP + L-Aspartate <=> ADP + 4-Phospho-L-aspartate (R00480, EC 2.7.2.4). Catalysed by aspartate kinase: MAL08_14655.
* Sulfate => Adenylyl sulfate. ATP + Sulfate <=> Diphosphate + Adenylyl sulfate (R00529, EC 2.7.7.4). Catalysed by sulfate adenylyltransferase subunit 1: MAL08_17110; sulfate adenylyltransferase subunit 2: cysD (MAL08_17115).
* Pyruvate + L-Aspartate 4-semialdehyde => (2S,4S)-4-Hydroxy-2,3,4,5-tetrahydrodipicolinate. L-Aspartate 4-semialdehyde + Pyruvate <=> (2S,4S)-4-Hydroxy-2,3,4,5-tetrahydrodipicolinate + H2O (R10147, EC 4.3.3.7). Catalysed by 4-hydroxy-tetrahydrodipicolinate synthase: dapA (MAL08_04825).
* (2S,4S)-4-Hydroxy-2,3,4,5-tetrahydrodipicolinate => 2,3,4,5-Tetrahydrodipicolinate. 2,3,4,5-Tetrahydrodipicolinate + NAD+ + H2O <=> (2S,4S)-4-Hydroxy-2,3,4,5-tetrahydrodipicolinate + NADH + H+ (R04198, EC 1.17.1.8). Catalysed by 4-hydroxy-tetrahydrodipicolinate reductase: dapB (MAL08_04830).
* (2S,4S)-4-Hydroxy-2,3,4,5-tetrahydrodipicolinate => 2,3,4,5-Tetrahydrodipicolinate. 2,3,4,5-Tetrahydrodipicolinate + NADP+ + H2O <=> (2S,4S)-4-Hydroxy-2,3,4,5-tetrahydrodipicolinate + NADPH + H+ (R04199, EC 1.17.1.8). Catalysed by 4-hydroxy-tetrahydrodipicolinate reductase: dapB.

## Other genes on the map
* asd (MAL08_19360): aspartate-semialdehyde dehydrogenase [K00133; EC 1.2.1.11]
